EMBL GEMs Legionella fairfieldensis ATCC 49588: Cell Envelope Biosynthesis
Organism: Legionella fairfieldensis ATCC 49588
111 reactions and 37 genes.
The model file names no subsystems; reactions are grouped by the subsystem or pathway that their identifiers have in BiGG, VMH, KEGG or MetaCyc, so a group may be only a fragment of its pathway.

1. 3-oxoacyl-[acyl-carrier-protein] reductase (n-C4:0) (3OAR40), EC 1.1.1.100
   Acetoacetyl-ACP + H+ + Nicotinamide adenine dinucleotide phosphate - reduced <-> (3R)-3-Hydroxyacyl-[acyl-carrier protein] + Nicotinamide adenine dinucleotide phosphate  (cytosol)
   Genes: WP_028387726.1 or WP_028387847.1 or WP_028388189.1 or WP_028388190.1

2. 3-hydroxyacyl-[acyl-carrier-protein] dehydratase (n-C4:0) (3HAD40), EC 4.2.1.58
   (3R)-3-Hydroxyacyl-[acyl-carrier protein] -> But-2-enoyl-[acyl-carrier protein] + H2O  (cytosol)
   Genes: WP_028388324.1

3. Enoyl-[acyl-carrier-protein] reductase (NADH) (n-C4:0) (EAR40x), EC 2.3.1.-
   But-2-enoyl-[acyl-carrier protein] + H+ + Nicotinamide adenine dinucleotide - reduced -> Butyryl-ACP (n-C4:0ACP) + Nicotinamide adenine dinucleotide  (cytosol)
   Genes: WP_014842622.1 or WP_028388294.1

4. 3-oxoacyl-[acyl-carrier-protein] synthase (n-C6:0) (3OAS60), EC 2.3.1.86
   Butyryl-ACP (n-C4:0ACP) + H+ + Malonyl-[acyl-carrier protein] -> 3-Oxohexanoyl-[acyl-carrier protein] + Acyl carrier protein + CO2  (cytosol)
   Genes: WP_028387849.1 or WP_028388543.1 or WP_028388842.1

5. 3-oxoacyl-[acyl-carrier-protein] reductase (n-C6:0) (3OAR60), EC 2.3.1.86
   3-Oxohexanoyl-[acyl-carrier protein] + H+ + Nicotinamide adenine dinucleotide phosphate - reduced <-> (R)-3-Hydroxyhexanoyl-[acyl-carrier protein] + Nicotinamide adenine dinucleotide phosphate  (cytosol)
   Genes: WP_028387726.1 or WP_028387847.1 or WP_028388189.1 or WP_028388190.1

6. 3-hydroxyacyl-[acyl-carrier-protein] dehydratase (n-C6:0) (3HAD60), EC 4.2.1.59
   (R)-3-Hydroxyhexanoyl-[acyl-carrier protein] -> H2O + Trans-Hex-2-enoyl-[acyl-carrier protein]  (cytosol)
   Genes: WP_028388324.1

7. Enoyl-[acyl-carrier-protein] reductase (NADH) (n-C6:0) (EAR60x), EC 2.3.1.-
   H+ + Nicotinamide adenine dinucleotide - reduced + Trans-Hex-2-enoyl-[acyl-carrier protein] -> Hexanoyl-ACP (n-C6:0ACP) + Nicotinamide adenine dinucleotide  (cytosol)
   Genes: WP_014842622.1 or WP_028388294.1

8. 3-oxoacyl-[acyl-carrier-protein] synthase (n-C8:0) (3OAS80), EC 2.3.1.86
   H+ + Hexanoyl-ACP (n-C6:0ACP) + Malonyl-[acyl-carrier protein] -> 3-Oxooctanoyl-[acyl-carrier protein] + Acyl carrier protein + CO2  (cytosol)
   Genes: WP_028387849.1 or WP_028388543.1 or WP_028388842.1

9. 3-oxoacyl-[acyl-carrier-protein] reductase (n-C8:0) (3OAR80), EC 2.3.1.86
   3-Oxooctanoyl-[acyl-carrier protein] + H+ + Nicotinamide adenine dinucleotide phosphate - reduced <-> (R)-3-Hydroxyoctanoyl-[acyl-carrier protein] + Nicotinamide adenine dinucleotide phosphate  (cytosol)
   Genes: WP_028387726.1 or WP_028387847.1 or WP_028388189.1 or WP_028388190.1

10. 3-hydroxyacyl-[acyl-carrier-protein] dehydratase (n-C8:0) (3HAD80), EC 4.2.1.59
   (R)-3-Hydroxyoctanoyl-[acyl-carrier protein] -> H2O + Trans-Oct-2-enoyl-[acyl-carrier protein]  (cytosol)
   Genes: WP_028388324.1

11. Enoyl-[acyl-carrier-protein] reductase (NADH) (n-C8:0) (EAR80x), EC 2.3.1.-
   H+ + Nicotinamide adenine dinucleotide - reduced + Trans-Oct-2-enoyl-[acyl-carrier protein] -> Nicotinamide adenine dinucleotide + Octanoyl-ACP (n-C8:0ACP)  (cytosol)
   Genes: WP_014842622.1 or WP_028388294.1

12. 3-oxoacyl-[acyl-carrier-protein] synthase (n-C10:0) (3OAS100), EC 2.3.1.86
   H+ + Malonyl-[acyl-carrier protein] + Octanoyl-ACP (n-C8:0ACP) -> 3-Oxodecanoyl-[acyl-carrier protein] + Acyl carrier protein + CO2  (cytosol)
   Genes: WP_028387849.1 or WP_028388543.1 or WP_028388842.1

13. 3-oxoacyl-[acyl-carrier-protein] reductase (n-C10:0) (3OAR100), EC 2.3.1.86
   3-Oxodecanoyl-[acyl-carrier protein] + H+ + Nicotinamide adenine dinucleotide phosphate - reduced <-> (R)-3-Hydroxydecanoyl-[acyl-carrier protein] + Nicotinamide adenine dinucleotide phosphate  (cytosol)
   Genes: WP_028387726.1 or WP_028387847.1 or WP_028388189.1 or WP_028388190.1

14. 3-hydroxyacyl-[acyl-carrier-protein] dehydratase (n-C10:0) (3HAD100), EC 4.2.1.59
   (R)-3-Hydroxydecanoyl-[acyl-carrier protein] -> H2O + Trans-Dec-2-enoyl-[acyl-carrier protein]  (cytosol)
   Genes: WP_028388324.1

15. Enoyl-[acyl-carrier-protein] reductase (NADH) (n-C10:0) (EAR100x), EC 2.3.1.-
   H+ + Nicotinamide adenine dinucleotide - reduced + Trans-Dec-2-enoyl-[acyl-carrier protein] -> Decanoyl-ACP (n-C10:0ACP) + Nicotinamide adenine dinucleotide  (cytosol)
   Genes: WP_014842622.1 or WP_028388294.1

16. 3-oxoacyl-[acyl-carrier-protein] synthase (n-C12:0) (3OAS120), EC 2.3.1.86
   Decanoyl-ACP (n-C10:0ACP) + H+ + Malonyl-[acyl-carrier protein] -> 3-Oxododecanoyl-[acyl-carrier protein] + Acyl carrier protein + CO2  (cytosol)
   Genes: WP_028387849.1 or WP_028388543.1 or WP_028388842.1

17. 3-oxoacyl-[acyl-carrier-protein] reductase (n-C12:0) (3OAR120), EC 2.3.1.86
   3-Oxododecanoyl-[acyl-carrier protein] + H+ + Nicotinamide adenine dinucleotide phosphate - reduced <-> (R)-3-Hydroxydodecanoyl-[acyl-carrier protein] + Nicotinamide adenine dinucleotide phosphate  (cytosol)
   Genes: WP_028387726.1 or WP_028387847.1 or WP_028388189.1 or WP_028388190.1

18. 3-hydroxyacyl-[acyl-carrier-protein] dehydratase (n-C12:0) (3HAD120), EC 4.2.1.59
   (R)-3-Hydroxydodecanoyl-[acyl-carrier protein] -> H2O + Trans-Dodec-2-enoyl-[acyl-carrier protein]  (cytosol)
   Genes: WP_028388324.1

19. Enoyl-[acyl-carrier-protein] reductase (NADH) (n-C12:0) (EAR120x), EC 2.3.1.-
   H+ + Nicotinamide adenine dinucleotide - reduced + Trans-Dodec-2-enoyl-[acyl-carrier protein] -> Dodecanoyl-ACP (n-C12:0ACP) + Nicotinamide adenine dinucleotide  (cytosol)
   Genes: WP_014842622.1 or WP_028388294.1

20. 3-oxoacyl-[acyl-carrier-protein] synthase (n-C14:0) (3OAS140), EC 2.3.1.86
   Dodecanoyl-ACP (n-C12:0ACP) + H+ + Malonyl-[acyl-carrier protein] -> 3-Oxotetradecanoyl-[acyl-carrier protein] + Acyl carrier protein + CO2  (cytosol)
   Genes: WP_028387849.1 or WP_028388543.1 or WP_028388842.1

21. 3-oxoacyl-[acyl-carrier-protein] reductase (n-C14:0) (3OAR140), EC 2.3.1.86
   3-Oxotetradecanoyl-[acyl-carrier protein] + H+ + Nicotinamide adenine dinucleotide phosphate - reduced <-> (R)-3-Hydroxytetradecanoyl-[acyl-carrier protein] + Nicotinamide adenine dinucleotide phosphate  (cytosol)
   Genes: WP_028387726.1 or WP_028387847.1 or WP_028388189.1 or WP_028388190.1

22. 3-hydroxyacyl-[acyl-carrier-protein] dehydratase (n-C14:0) (3HAD140), EC 4.2.1.59
   (R)-3-Hydroxytetradecanoyl-[acyl-carrier protein] -> H2O + Trans-Tetradec-2-enoyl-[acyl-carrier protein]  (cytosol)
   Genes: WP_028388324.1

23. Enoyl-[acyl-carrier-protein] reductase (NADH) (n-C14:0) (EAR140x), EC 2.3.1.-
   H+ + Nicotinamide adenine dinucleotide - reduced + Trans-Tetradec-2-enoyl-[acyl-carrier protein] -> Myristoyl-ACP (n-C14:0ACP) + Nicotinamide adenine dinucleotide  (cytosol)
   Genes: WP_014842622.1 or WP_028388294.1

24. 3-oxoacyl-[acyl-carrier-protein] synthase (n-C16:0) (3OAS160), EC 2.3.1.86
   H+ + Malonyl-[acyl-carrier protein] + Myristoyl-ACP (n-C14:0ACP) -> 3-Oxohexadecanoyl-[acyl-carrier protein] + Acyl carrier protein + CO2  (cytosol)
   Genes: WP_028387849.1 or WP_028388543.1 or WP_028388842.1

25. 3-oxoacyl-[acyl-carrier-protein] reductase (n-C16:0) (3OAR160), EC 2.3.1.86
   3-Oxohexadecanoyl-[acyl-carrier protein] + H+ + Nicotinamide adenine dinucleotide phosphate - reduced <-> R-3-hydroxypalmitoyl-[acyl-carrier protein] + Nicotinamide adenine dinucleotide phosphate  (cytosol)
   Genes: WP_028387726.1 or WP_028387847.1 or WP_028388189.1 or WP_028388190.1

26. 3-hydroxyacyl-[acyl-carrier-protein] dehydratase (n-C16:0) (3HAD160), EC 4.2.1.59
   R-3-hydroxypalmitoyl-[acyl-carrier protein] -> H2O + Trans-Hexadec-2-enoyl-[acyl-carrier protein]  (cytosol)
   Genes: WP_028388324.1

27. Enoyl-[acyl-carrier-protein] reductase (NADH) (n-C16:0) (EAR160x), EC 1.3.1.9
   H+ + Nicotinamide adenine dinucleotide - reduced + Trans-Hexadec-2-enoyl-[acyl-carrier protein] -> Nicotinamide adenine dinucleotide + Palmitoyl-ACP (n-C16:0ACP)  (cytosol)
   Genes: WP_014842622.1 or WP_028388294.1

28. 3-oxoacyl-[acyl-carrier-protein] synthase (n-C18:0) (3OAS180), EC 2.3.1.41
   H+ + Malonyl-[acyl-carrier protein] + Palmitoyl-ACP (n-C16:0ACP) -> 3-Oxooctadecanoyl-[acyl-carrier protein] + Acyl carrier protein + CO2  (cytosol)
   Genes: WP_028387849.1 or WP_028388543.1 or WP_028388842.1

29. 3-oxoacyl-[acyl-carrier-protein] reductase (n-C18:0) (3OAR180), EC 1.1.1.100
   3-Oxooctadecanoyl-[acyl-carrier protein] + H+ + Nicotinamide adenine dinucleotide phosphate - reduced <-> (R)-3-Hydroxyoctadecanoyl-[acyl-carrier protein] + Nicotinamide adenine dinucleotide phosphate  (cytosol)
   Genes: WP_028387726.1 or WP_028387847.1 or WP_028388189.1 or WP_028388190.1

30. 3-hydroxyacyl-[acyl-carrier-protein] dehydratase (n-C18:0) (3HAD180), EC 4.2.1.61
   (R)-3-Hydroxyoctadecanoyl-[acyl-carrier protein] -> H2O + Trans-octadec-2-enoyl-[acyl-carrier protein]  (cytosol)
   Genes: WP_028388324.1

31. Enoyl-[acyl-carrier-protein] reductase (NADH) (n-C18:0) (EAR180x), EC 1.3.1.9
   H+ + Nicotinamide adenine dinucleotide - reduced + Trans-octadec-2-enoyl-[acyl-carrier protein] -> Nicotinamide adenine dinucleotide + Octadecanoyl-ACP (n-C18:0ACP)  (cytosol)
   Genes: WP_014842622.1 or WP_028388294.1

32. Enoyl-[acyl-carrier-protein] reductase (NADPH) (n-C18:0) (EAR180y), EC 1.3.1.10
   H+ + Nicotinamide adenine dinucleotide phosphate - reduced + Trans-octadec-2-enoyl-[acyl-carrier protein] -> Nicotinamide adenine dinucleotide phosphate + Octadecanoyl-ACP (n-C18:0ACP)  (cytosol)
   Genes: WP_014842622.1 or WP_028388294.1

33. Acyl-[acyl-carrier-protein] synthetase (n-C14:0) (AACPS1), EC 6.2.1.20
   Acyl carrier protein + ATP + Tetradecanoate (n-C14:0) -> AMP + Myristoyl-ACP (n-C14:0ACP) + Diphosphate  (cytosol)

34. Acyl-[acyl-carrier-protein] synthetase  (n-C16:0) (AACPS3), EC 6.2.1.20
   Acyl carrier protein + ATP + Hexadecanoate (n-C16:0) -> AMP + Palmitoyl-ACP (n-C16:0ACP) + Diphosphate  (cytosol)

35. Acyl-[acyl-carrier-protein] synthetase  (n-C16:1) (AACPS4)
   Acyl carrier protein + ATP + Hexadecenoate (n-C16:1) -> AMP + Cis-hexadec-9-enoyl-[acyl-carrier protein] (n-C16:1) + Diphosphate  (cytosol)

36. 3-oxoacyl-[acyl-carrier-protein] synthase (n-C18:1) (3OAS181), EC 2.3.1.179
   H+ + Cis-hexadec-9-enoyl-[acyl-carrier protein] (n-C16:1) + Malonyl-[acyl-carrier protein] -> 3-oxo-cis-vacc-11-enoyl-[acyl-carrier protein] + Acyl carrier protein + CO2  (cytosol)
   Genes: WP_028387849.1 or WP_028388543.1 or WP_028388842.1

37. 3-oxoacyl-[acyl-carrier-protein] reductase (n-C18:1) (3OAR181), EC 1.1.1.100
   3-oxo-cis-vacc-11-enoyl-[acyl-carrier protein] + H+ + Nicotinamide adenine dinucleotide phosphate - reduced -> (R)-3-hydroxy-cis-vacc-11-enoyl-[acyl-carrier protein] + Nicotinamide adenine dinucleotide phosphate  (cytosol)
   Genes: WP_028387726.1 or WP_028387847.1 or WP_028388189.1 or WP_028388190.1

38. 3-hydroxyacyl-[acyl-carrier-protein] dehydratase (n-C18:1) (3HAD181), EC 4.2.1.61
   (R)-3-hydroxy-cis-vacc-11-enoyl-[acyl-carrier protein] -> H2O + Trans-3-cis-11-vacceoyl-[acyl-carrier protein]  (cytosol)
   Genes: WP_028388324.1

39. Enoyl-[acyl-carrier-protein] reductase (NADH) (n-C18:1) (EAR181x), EC 1.3.1.9
   H+ + Nicotinamide adenine dinucleotide - reduced + Trans-3-cis-11-vacceoyl-[acyl-carrier protein] -> Nicotinamide adenine dinucleotide + Cis-octadec-11-enoyl-[acyl-carrier protein] (n-C18:1)  (cytosol)
   Genes: WP_014842622.1 or WP_028388294.1

40. Enoyl-[acyl-carrier-protein] reductase (NADPH) (n-C18:1) (EAR181y), EC 1.3.1.10
   H+ + Nicotinamide adenine dinucleotide phosphate - reduced + Trans-3-cis-11-vacceoyl-[acyl-carrier protein] -> Nicotinamide adenine dinucleotide phosphate + Cis-octadec-11-enoyl-[acyl-carrier protein] (n-C18:1)  (cytosol)
   Genes: WP_014842622.1 or WP_028388294.1

41. Acyl-[acyl-carrier-protein] synthetase  (n-C18:1) (AACPS5)
   Acyl carrier protein + ATP + Octadecenoate (n-C18:1) -> AMP + Cis-octadec-11-enoyl-[acyl-carrier protein] (n-C18:1) + Diphosphate  (cytosol)

42. Acyl-[acyl-carrier-protein] synthetase  (n-C18:0) (AACPS6), EC 6.2.1.20
   Acyl carrier protein + ATP + Octadecanoate (n-C18:0) -> AMP + Octadecanoyl-ACP (n-C18:0ACP) + Diphosphate  (cytosol)

43. Enoyl-[acyl-carrier-protein] reductase (NADPH) (n-C16:0) (EAR160y), EC 1.3.1.10
   H+ + Nicotinamide adenine dinucleotide phosphate - reduced + Trans-Hexadec-2-enoyl-[acyl-carrier protein] -> Nicotinamide adenine dinucleotide phosphate + Palmitoyl-ACP (n-C16:0ACP)  (cytosol)
   Genes: WP_014842622.1 or WP_028388294.1

44. Enoyl-[acyl-carrier-protein] reductase (NADPH) (n-C14:0) (EAR140y), EC 2.3.1.86
   H+ + Nicotinamide adenine dinucleotide phosphate - reduced + Trans-Tetradec-2-enoyl-[acyl-carrier protein] -> Myristoyl-ACP (n-C14:0ACP) + Nicotinamide adenine dinucleotide phosphate  (cytosol)
   Genes: WP_014842622.1 or WP_028388294.1

45. Enoyl-[acyl-carrier-protein] reductase (NADPH) (n-C12:0) (EAR120y), EC 2.3.1.86
   H+ + Nicotinamide adenine dinucleotide phosphate - reduced + Trans-Dodec-2-enoyl-[acyl-carrier protein] -> Dodecanoyl-ACP (n-C12:0ACP) + Nicotinamide adenine dinucleotide phosphate  (cytosol)
   Genes: WP_014842622.1 or WP_028388294.1

46. Enoyl-[acyl-carrier-protein] reductase (NADPH) (n-C10:0) (EAR100y), EC 2.3.1.86
   H+ + Nicotinamide adenine dinucleotide phosphate - reduced + Trans-Dec-2-enoyl-[acyl-carrier protein] -> Decanoyl-ACP (n-C10:0ACP) + Nicotinamide adenine dinucleotide phosphate  (cytosol)
   Genes: WP_014842622.1 or WP_028388294.1

47. Trans-2-decenoyl-ACP isomerase (T2DECAI)
   Trans-Dec-2-enoyl-[acyl-carrier protein] <-> Cis-dec-3-enoyl-[acyl-carrier protein] (n-C10:1)  (cytosol)
   Genes: WP_028388324.1

48. 3-oxoacyl-[acyl-carrier-protein] synthase (n-C12:1) (3OAS121), EC 2.3.1.41
   Cis-dec-3-enoyl-[acyl-carrier protein] (n-C10:1) + H+ + Malonyl-[acyl-carrier protein] -> 3-oxo-cis-dodec-5-enoyl-[acyl-carrier protein] + Acyl carrier protein + CO2  (cytosol)
   Genes: WP_028388543.1 or WP_028388842.1

49. 3-oxoacyl-[acyl-carrier-protein] reductase (n-C12:1) (3OAR121), EC 1.1.1.100
   3-oxo-cis-dodec-5-enoyl-[acyl-carrier protein] + H+ + Nicotinamide adenine dinucleotide phosphate - reduced -> (R)-3-hydroxy-cis-dodec-5-enoyl-[acyl-carrier protein] + Nicotinamide adenine dinucleotide phosphate  (cytosol)
   Genes: WP_028387726.1 or WP_028387847.1 or WP_028388189.1 or WP_028388190.1

50. 3-hydroxyacyl-[acyl-carrier-protein] dehydratase (n-C12:1) (3HAD121), EC 4.2.1.61
   (R)-3-hydroxy-cis-dodec-5-enoyl-[acyl-carrier protein] -> H2O + Trans-3-cis-5-dodecenoyl-[acyl-carrier protein]  (cytosol)
   Genes: WP_028388324.1

51. Enoyl-[acyl-carrier-protein] reductase (NADH) (n-C12:1) (EAR121x), EC 1.3.1.9
   H+ + Nicotinamide adenine dinucleotide - reduced + Trans-3-cis-5-dodecenoyl-[acyl-carrier protein] -> Cis-dodec-5-enoyl-[acyl-carrier protein] (n-C12:1) + Nicotinamide adenine dinucleotide  (cytosol)
   Genes: WP_014842622.1 or WP_028388294.1

52. 3-oxoacyl-[acyl-carrier-protein] synthase (n-C14:1) (3OAS141), EC 2.3.1.41
   Cis-dodec-5-enoyl-[acyl-carrier protein] (n-C12:1) + H+ + Malonyl-[acyl-carrier protein] -> 3-oxo-cis-myristol-7-eoyl-[acyl-carrier protein] + Acyl carrier protein + CO2  (cytosol)
   Genes: WP_028388543.1 or WP_028388842.1

53. 3-oxoacyl-[acyl-carrier-protein] reductase (n-C14:1) (3OAR141), EC 1.1.1.100
   3-oxo-cis-myristol-7-eoyl-[acyl-carrier protein] + H+ + Nicotinamide adenine dinucleotide phosphate - reduced -> (R)-3-hydroxy-cis-myristol-7-eoyl-[acyl-carrier protein] + Nicotinamide adenine dinucleotide phosphate  (cytosol)
   Genes: WP_028387726.1 or WP_028387847.1 or WP_028388189.1 or WP_028388190.1

54. 3-hydroxyacyl-[acyl-carrier-protein] dehydratase (n-C14:1) (3HAD141), EC 4.2.1.61
   (R)-3-hydroxy-cis-myristol-7-eoyl-[acyl-carrier protein] -> H2O + Trans-3-cis-7-myristoleoyl-[acyl-carrier protein]  (cytosol)
   Genes: WP_028388324.1

55. Enoyl-[acyl-carrier-protein] reductase (NADH) (n-C14:1) (EAR141x), EC 1.3.1.9
   H+ + Nicotinamide adenine dinucleotide - reduced + Trans-3-cis-7-myristoleoyl-[acyl-carrier protein] -> Nicotinamide adenine dinucleotide + Cis-tetradec-7-enoyl-[acyl-carrier protein] (n-C14:1)  (cytosol)
   Genes: WP_014842622.1 or WP_028388294.1

56. 3-oxoacyl-[acyl-carrier-protein] synthase (n-C16:1) (3OAS161), EC 2.3.1.41
   H+ + Malonyl-[acyl-carrier protein] + Cis-tetradec-7-enoyl-[acyl-carrier protein] (n-C14:1) -> 3-oxo-cis-palm-9-eoyl-[acyl-carrier protein] + Acyl carrier protein + CO2  (cytosol)
   Genes: WP_028388543.1 or WP_028388842.1

57. 3-oxoacyl-[acyl-carrier-protein] reductase (n-C16:1) (3OAR161), EC 1.1.1.100
   3-oxo-cis-palm-9-eoyl-[acyl-carrier protein] + H+ + Nicotinamide adenine dinucleotide phosphate - reduced -> (R)-3-hydroxy-cis-palm-9-eoyl-[acyl-carrier protein] + Nicotinamide adenine dinucleotide phosphate  (cytosol)
   Genes: WP_028387726.1 or WP_028387847.1 or WP_028388189.1 or WP_028388190.1

58. 3-hydroxyacyl-[acyl-carrier-protein] dehydratase (n-C16:1) (3HAD161), EC 4.2.1.61
   (R)-3-hydroxy-cis-palm-9-eoyl-[acyl-carrier protein] -> H2O + Trans-3-cis-9-palmitoleoyl-[acyl-carrier protein]  (cytosol)
   Genes: WP_028388324.1

59. Enoyl-[acyl-carrier-protein] reductase (NADH) (n-C16:1) (EAR161x), EC 1.3.1.9
   H+ + Nicotinamide adenine dinucleotide - reduced + Trans-3-cis-9-palmitoleoyl-[acyl-carrier protein] -> Cis-hexadec-9-enoyl-[acyl-carrier protein] (n-C16:1) + Nicotinamide adenine dinucleotide  (cytosol)
   Genes: WP_014842622.1 or WP_028388294.1

60. Enoyl-[acyl-carrier-protein] reductase (NADPH) (n-C16:1) (EAR161y), EC 1.3.1.10
   H+ + Nicotinamide adenine dinucleotide phosphate - reduced + Trans-3-cis-9-palmitoleoyl-[acyl-carrier protein] -> Cis-hexadec-9-enoyl-[acyl-carrier protein] (n-C16:1) + Nicotinamide adenine dinucleotide phosphate  (cytosol)
   Genes: WP_014842622.1 or WP_028388294.1

61. Enoyl-[acyl-carrier-protein] reductase (NADPH) (n-C14:1) (EAR141y), EC 1.3.1.10
   H+ + Nicotinamide adenine dinucleotide phosphate - reduced + Trans-3-cis-7-myristoleoyl-[acyl-carrier protein] -> Nicotinamide adenine dinucleotide phosphate + Cis-tetradec-7-enoyl-[acyl-carrier protein] (n-C14:1)  (cytosol)
   Genes: WP_014842622.1 or WP_028388294.1

62. Enoyl-[acyl-carrier-protein] reductase (NADPH) (n-C12:1) (EAR121y), EC 1.3.1.10
   H+ + Nicotinamide adenine dinucleotide phosphate - reduced + Trans-3-cis-5-dodecenoyl-[acyl-carrier protein] -> Cis-dodec-5-enoyl-[acyl-carrier protein] (n-C12:1) + Nicotinamide adenine dinucleotide phosphate  (cytosol)
   Genes: WP_014842622.1 or WP_028388294.1

63. Enoyl-[acyl-carrier-protein] reductase (NADPH) (n-C8:0) (EAR80y), EC 2.3.1.86
   H+ + Nicotinamide adenine dinucleotide phosphate - reduced + Trans-Oct-2-enoyl-[acyl-carrier protein] -> Nicotinamide adenine dinucleotide phosphate + Octanoyl-ACP (n-C8:0ACP)  (cytosol)
   Genes: WP_014842622.1 or WP_028388294.1

64. Enoyl-[acyl-carrier-protein] reductase (NADPH) (n-C6:0) (EAR60y), EC 2.3.1.86
   H+ + Nicotinamide adenine dinucleotide phosphate - reduced + Trans-Hex-2-enoyl-[acyl-carrier protein] -> Hexanoyl-ACP (n-C6:0ACP) + Nicotinamide adenine dinucleotide phosphate  (cytosol)
   Genes: WP_014842622.1 or WP_028388294.1

65. Enoyl-[acyl-carrier-protein] reductase (NADPH) (n-C4:0) (EAR40y), EC 2.3.1.86
   But-2-enoyl-[acyl-carrier protein] + H+ + Nicotinamide adenine dinucleotide phosphate - reduced -> Butyryl-ACP (n-C4:0ACP) + Nicotinamide adenine dinucleotide phosphate  (cytosol)
   Genes: WP_014842622.1 or WP_028388294.1

66. D-alanine-D-alanine ligase (reversible) (ALAALAr), EC 6.3.2.4
   2 D-Alanine + ATP <-> ADP + D-Alanyl-D-alanine + H+ + Phosphate  (cytosol)
   Genes: WP_028388175.1

67. UDP-N-acetylmuramoyl-L-alanyl-D-glutamyl-meso-2,6-diaminopimeloyl-D-alanyl-D-alanine synthetase (UGMDDS), EC 6.3.2.10
   D-Alanyl-D-alanine + ATP + UDP-N-acetylmuramoyl-L-alanyl-D-gamma-glutamyl-meso-2,6-diaminopimelate -> ADP + H+ + Phosphate + UDP-N-acetylmuramoyl-L-alanyl-D-glutamyl-meso-2,6-diaminopimeloyl-D-alanyl-D-alanine  (cytosol)
   Genes: WP_028388181.1

68. Phospho-N-acetylmuramoyl-pentapeptide-transferase (meso-2,6-diaminopimelate) (PAPPT3), EC 2.7.8.13
   Undecaprenyl phosphate + UDP-N-acetylmuramoyl-L-alanyl-D-glutamyl-meso-2,6-diaminopimeloyl-D-alanyl-D-alanine -> Undecaprenyl-diphospho-N-acetylmuramoyl-L-alanyl-D-glutamyl-meso-2,6-diaminopimeloyl-D-alanyl-D-alanine + UMP  (cytosol)
   Genes: WP_028388180.1

69. UDP-N-acetylglucosamine-N-acetylmuramyl-(pentapeptide)pyrophosphoryl-undecaprenol N-acetylglucosamine transferase (UAGPT3), EC 2.4.1.227
   UDP-N-acetyl-D-glucosamine + Undecaprenyl-diphospho-N-acetylmuramoyl-L-alanyl-D-glutamyl-meso-2,6-diaminopimeloyl-D-alanyl-D-alanine -> H+ + Undecaprenyl-diphospho-N-acetylmuramoyl-(N-acetylglucosamine)-L-ala-D-glu-meso-2,6-diaminopimeloyl-D-ala-D-ala + UDP  (cytosol)
   Genes: WP_028389078.1

70. Fatty-acid-CoA ligase (decanoate transport via vectoral Co-A coupling) (FACOAL100t2pp)
   ATP [cytosol] + Coenzyme A [cytosol] + Decanoate (n-C10:0) [periplasm] + H+ [periplasm] -> AMP [cytosol] + Decanoyl-CoA (n-C10:0CoA) [cytosol] + H+ [cytosol] + Diphosphate [cytosol]
   Genes: WP_028388793.1

71. Fatty-acid-CoA ligase (dodecanoate transport via vectoral Co-A coupling) (FACOAL120t2pp)
   ATP [cytosol] + Coenzyme A [cytosol] + Dodecanoate (n-C12:0) [periplasm] + H+ [periplasm] -> AMP [cytosol] + Dodecanoyl-CoA (n-C12:0CoA) [cytosol] + H+ [cytosol] + Diphosphate [cytosol]
   Genes: WP_028388793.1

72. Fatty-acid-CoA ligase (tetradecanoate transport via vectoral Co-A coupling) (FACOAL140t2pp)
   ATP [cytosol] + Coenzyme A [cytosol] + H+ [periplasm] + Tetradecanoate (n-C14:0) [periplasm] -> AMP [cytosol] + H+ [cytosol] + Diphosphate [cytosol] + Tetradecanoyl-CoA (n-C14:0CoA) [cytosol]
   Genes: WP_028388793.1

73. Fatty-acid-CoA thioesterase (tetradecanoate) (FACOAE140), EC 3.1.2.2
   H2O + Tetradecanoyl-CoA (n-C14:0CoA) -> Coenzyme A + H+ + Tetradecanoate (n-C14:0)  (cytosol)
   Genes: WP_028389465.1

74. Fatty-acid-CoA ligase (tetradecenoate transport via vectoral Co-A coupling) (FACOAL141t2pp)
   ATP [cytosol] + Coenzyme A [cytosol] + H+ [periplasm] + Tetradecenoate (n-C14:1) [periplasm] -> AMP [cytosol] + H+ [cytosol] + Diphosphate [cytosol] + Tetradecenoyl-CoA (n-C14:1CoA) [cytosol]
   Genes: WP_028388793.1

75. Fatty-acid-CoA ligase (hexadecanoate transport via vectoral Co-A coupling) (FACOAL160t2pp)
   ATP [cytosol] + Coenzyme A [cytosol] + H+ [periplasm] + Hexadecanoate (n-C16:0) [periplasm] -> AMP [cytosol] + H+ [cytosol] + Palmitoyl-CoA (n-C16:0CoA) [cytosol] + Diphosphate [cytosol]
   Genes: WP_028388793.1

76. Fatty-acid-CoA thioesterase (hexadecanoate) (FACOAE160), EC 3.1.2.22
   H2O + Palmitoyl-CoA (n-C16:0CoA) -> Coenzyme A + H+ + Hexadecanoate (n-C16:0)  (cytosol)
   Genes: WP_028389465.1

77. Fatty-acid-CoA ligase (hexadecenoate transport via vectoral Co-A coupling) (FACOAL161t2pp)
   ATP [cytosol] + Coenzyme A [cytosol] + H+ [periplasm] + Hexadecenoate (n-C16:1) [periplasm] -> AMP [cytosol] + H+ [cytosol] + Hexadecenoyl-CoA (n-C16:1CoA) [cytosol] + Diphosphate [cytosol]
   Genes: WP_028388793.1

78. Fatty-acid-CoA thioesterase (hexadecenoate) (FACOAE161)
   H2O + Hexadecenoyl-CoA (n-C16:1CoA) -> Coenzyme A + H+ + Hexadecenoate (n-C16:1)  (cytosol)
   Genes: WP_028389465.1

79. Fatty-acid-CoA ligase (octadecanoate transport via vectoral Co-A coupling) (FACOAL180t2pp)
   ATP [cytosol] + Coenzyme A [cytosol] + H+ [periplasm] + Octadecanoate (n-C18:0) [periplasm] -> AMP [cytosol] + H+ [cytosol] + Diphosphate [cytosol] + Stearoyl-CoA (n-C18:0CoA) [cytosol]
   Genes: WP_028388793.1

80. Fatty-acid-CoA ligase (octadecenoate transport via vectoral Co-A coupling) (FACOAL181t2pp)
   ATP [cytosol] + Coenzyme A [cytosol] + H+ [periplasm] + Octadecenoate (n-C18:1) [periplasm] -> AMP [cytosol] + H+ [cytosol] + Octadecenoyl-CoA (n-C18:1CoA) [cytosol] + Diphosphate [cytosol]
   Genes: WP_028388793.1

81. Fatty-acid-CoA ligase (hexanoate transport via vectoral Co-A coupling) (FACOAL60t2pp)
   ATP [cytosol] + Coenzyme A [cytosol] + H+ [periplasm] + Hexanoate (n-C6:0) [periplasm] -> AMP [cytosol] + H+ [cytosol] + Hexanoyl-CoA (n-C6:0CoA) [cytosol] + Diphosphate [cytosol]
   Genes: WP_028388793.1

82. Fatty-acid-CoA ligase (octanoate transport via vectoral Co-A coupling) (FACOAL80t2pp)
   ATP [cytosol] + Coenzyme A [cytosol] + H+ [periplasm] + Octanoate (n-C8:0) [periplasm] -> AMP [cytosol] + H+ [cytosol] + Octanoyl-CoA (n-C8:0CoA) [cytosol] + Diphosphate [cytosol]
   Genes: WP_028388793.1

83. Glucosamine-1-phosphate N-acetyltransferase (G1PACT), EC 2.3.1.157
   Acetyl-CoA + D-Glucosamine 1-phosphate -> N-Acetyl-D-glucosamine 1-phosphate + Coenzyme A + H+  (cytosol)
   Genes: WP_028389417.1

84. UDP-N-acetylglucosamine diphosphorylase (UAGDP), EC 2.7.7.23
   N-Acetyl-D-glucosamine 1-phosphate + H+ + UTP -> Diphosphate + UDP-N-acetyl-D-glucosamine  (cytosol)
   Genes: WP_028389417.1

85. UDP-N-acetylglucosamine 1-carboxyvinyltransferase (UAGCVT), EC 2.5.1.7
   Phosphoenolpyruvate + UDP-N-acetyl-D-glucosamine -> Phosphate + UDP-N-acetyl-3-O-(1-carboxyvinyl)-D-glucosamine  (cytosol)
   Genes: WP_028388468.1

86. UDP-N-acetylenolpyruvoylglucosamine reductase (UAPGR), EC 1.3.1.98
   H+ + Nicotinamide adenine dinucleotide phosphate - reduced + UDP-N-acetyl-3-O-(1-carboxyvinyl)-D-glucosamine -> Nicotinamide adenine dinucleotide phosphate + UDP-N-acetylmuramate  (cytosol)
   Genes: WP_028388176.1

87. UDP-N-acetylmuramoyl-L-alanine synthetase (UAMAS), EC 6.3.2.8
   L-Alanine + ATP + UDP-N-acetylmuramate -> ADP + H+ + Phosphate + UDP-N-acetylmuramoyl-L-alanine  (cytosol)
   Genes: WP_028388177.1

88. UDP-N-acetylmuramoyl-L-alanyl-D-glutamate synthetase (UAMAGS), EC 6.3.2.9
   ATP + D-Glutamate + UDP-N-acetylmuramoyl-L-alanine -> ADP + H+ + Phosphate + UDP-N-acetylmuramoyl-L-alanyl-D-glutamate  (cytosol)
   Genes: WP_028388179.1

89. UDP-N-acetylmuramoyl-L-alanyl-D-glutamyl-meso-2,6-diaminopimelate synthetase (UAAGDS), EC 6.3.2.13
   Meso-2,6-Diaminoheptanedioate + ATP + UDP-N-acetylmuramoyl-L-alanyl-D-glutamate -> ADP + H+ + Phosphate + UDP-N-acetylmuramoyl-L-alanyl-D-gamma-glutamyl-meso-2,6-diaminopimelate  (cytosol)
   Genes: WP_028387588.1

90. Alpha-D-glucose cytidylyltransferase (G1PCTYT), EC 2.7.7.33
   CTP + D-Glucose 1-phosphate + H+ <-> Diphosphate + CDP-glucose  (cytosol)

91. CDP glucose 4 6 dehydratase (CDPGLC46DH), EC 4.2.1.45
   CDP-glucose -> H2O + CDP-4-dehydro-6-deoxy-D-glucose  (cytosol)

92. CDP 4 dehydro 6 deoxyglucose reductase (CDP4D6DGLCRx)
   H+ + Nicotinamide adenine dinucleotide - reduced + CDP-4-dehydro-6-deoxy-D-glucose -> H2O + Nicotinamide adenine dinucleotide + CDP-4-dehydro-3-6-dideoxy-D-glucose  (cytosol)

93. CDP abequose synthase (CDPABEQS)
   H+ + Nicotinamide adenine dinucleotide - reduced + CDP-4-dehydro-3-6-dideoxy-D-glucose -> Nicotinamide adenine dinucleotide + CDP-abequose  (cytosol)

94. Abequosyl transferase (UDCPAT)
   CDP-abequose + Undecaprenyl diphosphate galactose-rhamnose-mannose -> CDP + H+ + Undecaprenyl diphosphate galactose-rhamnose-mannose-abequose  (cytosol)

95. O-antigen Acetyl-Transferase (OACT)
   Acetyl-CoA + Undecaprenyl diphosphate galactose-rhamnose-mannose-abequose -> Coenzyme A + Undecaprenyl diphosphate galactose-rhamnose-mannose-abequose-acetyl  (cytosol)

96. Glucose-1-phosphate thymidylyltransferase (G1PTT), EC 2.7.7.24
   DTTP + D-Glucose 1-phosphate + H+ -> DTDPglucose + Diphosphate  (cytosol)
   Genes: WP_035917843.1

97. DTDPglucose 4,6-dehydratase (TDPGDH), EC 4.2.1.46
   DTDPglucose -> DTDP-4-dehydro-6-deoxy-D-glucose + H2O  (cytosol)
   Genes: WP_028387548.1 or WP_035918053.1 or WP_035918195.1 or WP_051555150.1

98. DTDP-4-dehydrorhamnose 3,5-epimerase (TDPDRE), EC 5.1.3.13
   DTDP-4-dehydro-6-deoxy-D-glucose -> DTDP-4-dehydro-6-deoxy-L-mannose  (cytosol)
   Genes: WP_028387545.1

99. DTDP-4-dehydrorhamnose reductase (TDPDRR), EC 1.1.1.133
   DTDP-4-dehydro-6-deoxy-L-mannose + H+ + Nicotinamide adenine dinucleotide phosphate - reduced -> DTDP-L-rhamnose + Nicotinamide adenine dinucleotide phosphate  (cytosol)
   Genes: WP_028387547.1

100. Rhamnosyl transferase (UDCPRT)
   DTDP-L-rhamnose + Undecaprenyl diphosphate galactose -> DTDP + H+ + Undecaprenyl diphosphate galactose-rhamnose  (cytosol)

101. Mannosyl transferase (UDCPMT)
   GDP-D-mannose + Undecaprenyl diphosphate galactose-rhamnose -> GDP + H+ + Undecaprenyl diphosphate galactose-rhamnose-mannose  (cytosol)

102. UTP-glucose-1-phosphate uridylyltransferase (irreversible) (GALUi), EC 2.7.7.9
   D-Glucose 1-phosphate + H+ + UTP -> Diphosphate + UDPglucose  (cytosol)
   Genes: WP_028387580.1

103. UDPglucose 6-dehydrogenase (UDPGD), EC 1.1.1.22
   H2O + 2 Nicotinamide adenine dinucleotide + UDPglucose -> 3 H+ + 2 Nicotinamide adenine dinucleotide - reduced + UDP-D-glucuronate  (cytosol)
   Genes: WP_028387581.1

104. Glutamine-fructose-6-phosphate transaminase (GF6PTA), EC 2.6.1.16
   D-Fructose 6-phosphate + L-Glutamine -> D-Glucosamine 6-phosphate + L-Glutamate  (cytosol)
   Genes: WP_028389463.1

105. Phosphoglucosamine mutase (PGAMT), EC 5.4.2.10
   D-Glucosamine 1-phosphate <-> D-Glucosamine 6-phosphate  (cytosol)
   Genes: WP_028389119.1

106. Glutamate racemase (GLUR), EC 5.1.1.3
   D-Glutamate <-> L-Glutamate  (cytosol)
   Genes: WP_028388281.1

107. Myo-inositol 1-phosphatase (MI1PP), EC 3.1.3.25
   H2O + 1D-myo-Inositol 1-phosphate -> Myo-Inositol + Phosphate  (cytosol)
   Genes: WP_028387600.1

108. Undecaprenyl-diphosphatase (UDCPDP)
   H2O + Undecaprenyl diphosphate -> H+ + Phosphate + Undecaprenyl phosphate  (cytosol)

109. Undecaprenol-phosphate galactosephosphotransferase (UDCPGT)
   2 H+ + Undecaprenyl phosphate + UDPgalactose -> UMP + Undecaprenyl diphosphate galactose  (cytosol)

110. GDP-mannose phyrophosphatase (GDPMNP), EC 3.6.1.21
   GDP-D-mannose + H2O -> GMP + 2 H+ + D-Mannose 1-phosphate  (cytosol)

111. Mannose-1-phosphate guanylyltransferase (GDP) (MAN1PT2), EC 2.7.7.22
   GDP + H+ + D-Mannose 1-phosphate -> GDP-D-mannose + Phosphate  (cytosol)
   Genes: WP_028388873.1 or WP_028389400.1

Genes: WP_028388324.1, WP_028387726.1, WP_028387847.1, WP_028388189.1, WP_028388190.1, WP_028387849.1, WP_028388543.1, WP_028388842.1, WP_028388175.1, WP_014842622.1, WP_028388294.1, WP_028389465.1, WP_028388793.1, WP_028389417.1, WP_035917843.1, WP_028387580.1, WP_028389463.1, WP_028388281.1, WP_028388873.1, WP_028389400.1, WP_028387600.1, WP_028388180.1, WP_028389119.1, WP_028387545.1, WP_028387547.1, WP_028387548.1, WP_035918053.1, WP_035918195.1, WP_051555150.1, WP_028387588.1, WP_028388468.1, WP_028389078.1, WP_028388179.1, WP_028388177.1, WP_028388176.1, WP_028387581.1, WP_028388181.1